Organism: Brassica oleracea var. oleracea. Proteins placed by automatic annotation (unreviewed entries).

Member: diacylglycerol O-acyltransferase (EC 2.3.1.20). Genes: Bo2g075340 (A0A0D3APZ4), Bo3g034010 (A0A0D3B5S6), Bo3g110790 (A0A0D3BG45), Bo4g026740 (A0A0D3BQP6), Bo4g145360 (A0A0D3C0U2)
  an acyl-CoA + a 1,2-diacyl-sn-glycerol = a triacyl-sn-glycerol + CoA [RHEA:10868]
Member: diacylglycerol O-acyltransferase (EC 2.3.1.20); long-chain-alcohol O-fatty-acyltransferase (EC 2.3.1.75). Genes: Bo1g078720 (A0A0D3A9E2), Bo1g078730 (A0A0D3A9E3), Bo2g010940 (A0A0D3AIR1), Bo2g045850 (A0A0D3AMH4), Bo2g075280 (A0A0D3APY8), Bo2g129910 (A0A0D3AUI9), Bo3g008780 (A0A0D3B0U5), Bo3g008790 (A0A0D3B0U6), Bo3g008800 (A0A0D3B0U7), Bo3g008810 (A0A0D3B0U8), Bo3g028440 (A0A0D3B516), Bo3g034020 (A0A0D3B5S7), Bo6g057670 (A0A0D3CST8), Bo8g077590 (A0A0D3DRK0), Bo9g111170 (A0A0D3EAN0), Bo9g111180 (A0A0D3EAN1)
  an acyl-CoA + a 1,2-diacyl-sn-glycerol = a triacyl-sn-glycerol + CoA [RHEA:10868]
  a long chain fatty alcohol + a fatty acyl-CoA = a long-chain alcohol wax ester + CoA [RHEA:38443]
Other members. Genes: Bo7g005920 (A0A0D3D2N6), Bo9g027650 (A0A0D3E3G9)

Pathway: triacylglycerol biosynthesis (glycerolipid metabolism) in Brassica oleracea var. oleracea.
